D-gluconate degradation in Hortaea werneckii EXF-2000

Class: Carbohydrate acid metabolism. Proteins placed by automatic annotation (unreviewed entries).

Member: gluconokinase (EC 2.7.1.12). Genes: BTJ68_10813 (A0A1Z5SZ44), BTJ68_02701 (A0A1Z5TMS3), BTJ68_00379 (A0A1Z5TUB7)
  D-gluconate + ATP = 6-phospho-D-gluconate + ADP + H(+) [RHEA:19433]
